# Butanoate metabolism - Pseudescherichia vulneris
KEGG pathway pvj00650
Organism: Pseudescherichia vulneris (Prokaryotes > Bacteria > Enterobacteria > Pseudescherichia)
Projected from a reference pathway through KEGG orthologs, so not all of it need apply to this organism.
Only part of this genome's gene assignments is listed here.
Class: Metabolism > Carbohydrate metabolism

GABA (gamma-Aminobutyrate) shunt (module M00027, partly present):
1. L-Glutamate => 4-Aminobutanoate. Reaction R00261.
2. 4-Aminobutanoate <=> Succinate semialdehyde. 4-Aminobutanoate + 2-Oxoglutarate <=> Succinate semialdehyde + L-Glutamate (R01648, EC 2.6.1.19). Catalysed by 4-aminobutyrate aminotransferase: LMA04_11225.
3. Succinate semialdehyde => Succinate. Succinate semialdehyde + NAD+ + H2O <=> Succinate + NADH + H+ (R00713, EC 1.2.1.16, 1.2.1.24). Catalysed by succinate-semialdehyde dehydrogenase / glutarate-semialdehyde dehydrogenase: LMA04_10265, LMA04_15180; succinate-semialdehyde dehydrogenase: sad (LMA04_02740). Alternatively: Succinate semialdehyde + NADP+ + H2O <=> Succinate + NADPH + H+ (R00714, EC 1.2.1.16, 1.2.1.79). Catalysed by succinate-semialdehyde dehydrogenase / glutarate-semialdehyde dehydrogenase: LMA04_10265, LMA04_15180; succinate-semialdehyde dehydrogenase: sad.

Further reactions:
  Succinate <=> Fumarate. Quinone + Succinate <=> Hydroquinone + Fumarate (R02164, EC 1.3.5.1). Catalysed by succinate dehydrogenase flavoprotein subunit: sdhA (LMA04_06095); succinate dehydrogenase iron-sulfur subunit: sdhB (LMA04_06090); succinate dehydrogenase cytochrome b subunit: sdhC (LMA04_06105); succinate dehydrogenase membrane anchor subunit: sdhD (LMA04_06100); succinate dehydrogenase flavoprotein subunit: frdA (LMA04_14465); succinate dehydrogenase iron-sulfur subunit: LMA04_14460; succinate dehydrogenase subunit C: frdC (LMA04_14455); succinate dehydrogenase subunit D: frdD (LMA04_14450).
  Pyruvate => Acetyl-CoA. Acetyl-CoA + Formate <=> CoA + Pyruvate (R00212, EC 2.3.1.54). Catalysed by formate C-acetyltransferase: pflB (LMA04_05120).
  Pyruvate => (S)-2-Acetolactate. (S)-2-Acetolactate + CO2 <=> 2 Pyruvate (R00226, EC 2.2.1.6). Catalysed by acetolactate synthase I/II/III large subunit: ilvI (LMA04_08670), ilvB (LMA04_12200), ilvG (LMA04_13075); acetolactate synthase I/III small subunit: ilvN (LMA04_08665), ilvN (LMA04_12195); acetolactate synthase II small subunit: ilvM (LMA04_13080).
  (R)-Acetoin <=> (R,R)-Butane-2,3-diol. (R,R)-Butane-2,3-diol + NAD+ <=> (R)-Acetoin + NADH + H+ (R02946, EC 1.1.1.4). Catalysed by meso-butanediol dehydrogenase / (S,S)-butanediol dehydrogenase / diacetyl reductase: LMA04_06225.
  Diacetyl => (R)-Acetoin. (R)-Acetoin + NAD+ <=> Diacetyl + NADH + H+ (R02855, EC 1.1.1.303). Catalysed by meso-butanediol dehydrogenase / (S,S)-butanediol dehydrogenase / diacetyl reductase: LMA04_06225.
  Diacetyl => (S)-Acetoin. Diacetyl + NADH + H+ <=> (S)-Acetoin + NAD+ (R09078, EC 1.1.1.304). Catalysed by meso-butanediol dehydrogenase / (S,S)-butanediol dehydrogenase / diacetyl reductase: LMA04_06225.
  (S)-Acetoin <=> (S,S)-Butane-2,3-diol. (S,S)-Butane-2,3-diol + NAD+ <=> (S)-Acetoin + NADH + H+ (R03707, EC 1.1.1.76). Catalysed by meso-butanediol dehydrogenase / (S,S)-butanediol dehydrogenase / diacetyl reductase: LMA04_06225.
  Pyruvate => Acetyl-CoA. 2 Reduced ferredoxin + Acetyl-CoA + CO2 + 2 H+ <=> 2 Oxidized ferredoxin + Pyruvate + CoA (R01196, EC 1.2.7.1). Catalysed by pyruvate-ferredoxin/flavodoxin oxidoreductase: nifJ (LMA04_01790).
  Butanal => Butanoyl-CoA. Butanal + CoA + NAD+ <=> Butanoyl-CoA + NADH + H+ (R01172, EC 1.2.1.10). Catalysed by acetaldehyde dehydrogenase / alcohol dehydrogenase: adhE (LMA04_01120).
  Crotonoyl-CoA <=> (S)-3-Hydroxybutanoyl-CoA. (S)-3-Hydroxybutanoyl-CoA <=> Crotonoyl-CoA + H2O (R03026, EC 4.2.1.17). Catalysed by 3-hydroxyacyl-CoA dehydrogenase / enoyl-CoA hydratase / 3-hydroxybutyryl-CoA epimerase: fadJ (LMA04_18765); 3-hydroxyacyl-CoA dehydrogenase / enoyl-CoA hydratase / 3-hydroxybutyryl-CoA epimerase / enoyl-CoA isomerase: fadB (LMA04_13460).
  (S)-3-Hydroxybutanoyl-CoA <=> Acetoacetyl-CoA. (S)-3-Hydroxybutanoyl-CoA + NAD+ <=> Acetoacetyl-CoA + NADH + H+ (R01975, EC 1.1.1.35). Catalysed by 3-hydroxyacyl-CoA dehydrogenase / enoyl-CoA hydratase / 3-hydroxybutyryl-CoA epimerase: fadJ; 3-hydroxyacyl-CoA dehydrogenase / enoyl-CoA hydratase / 3-hydroxybutyryl-CoA epimerase / enoyl-CoA isomerase: fadB.
  (S)-3-Hydroxybutanoyl-CoA <=> (R)-3-Hydroxybutanoyl-CoA (R03276, EC 5.1.2.3). Catalysed by 3-hydroxyacyl-CoA dehydrogenase / enoyl-CoA hydratase / 3-hydroxybutyryl-CoA epimerase: fadJ; 3-hydroxyacyl-CoA dehydrogenase / enoyl-CoA hydratase / 3-hydroxybutyryl-CoA epimerase / enoyl-CoA isomerase: fadB.
  meso-2,3-Butanediol <=> (R)-Acetoin. meso-2,3-Butanediol + NAD+ <=> (R)-Acetoin + NADH + H+ (R10505, EC 1.1.1.-). Catalysed by meso-butanediol dehydrogenase / (S,S)-butanediol dehydrogenase / diacetyl reductase: LMA04_06225.
